Riboflavin biosynthesis in Capnocytophaga felis

Class: Cofactor biosynthesis. Proteins placed by automatic annotation (unreviewed entries).

Sub-pathway: 2-hydroxy-3-oxobutyl phosphate from D-ribulose 5-phosphate
Step 1 of 1: 3,4-dihydroxy-2-butanone-4-phosphate synthase (EC 4.1.99.12). Genes: ribBA (RCZ01_20350, A0A5M4BAX5)
  D-ribulose 5-phosphate = (2S)-2-hydroxy-3-oxobutyl phosphate + formate + H(+) [RHEA:18457]

Sub-pathway: 5-amino-6-(D-ribitylamino)uracil from GTP
Step 2 of 4: diaminohydroxyphosphoribosylaminopyrimidine deaminase (EC 3.5.4.26); 5-amino-6-(5-phosphoribosylamino)uracil reductase (EC 1.1.1.193). Genes: ribD (RCZ01_12890, A0A5M4B9W2)
  2,5-diamino-6-hydroxy-4-(5-phosphoribosylamino)-pyrimidine + H2O + H(+) = 5-amino-6-(5-phospho-D-ribosylamino)uracil + NH4(+) [RHEA:21868]
  5-amino-6-(5-phospho-D-ribitylamino)uracil + NADP(+) = 5-amino-6-(5-phospho-D-ribosylamino)uracil + NADPH + H(+) [RHEA:17845]

Sub-pathway: riboflavin from 2-hydroxy-3-oxobutyl phosphate and 5-amino-6-(D-ribitylamino)uracil
Step 1 of 2: 6,7-dimethyl-8-ribityllumazine synthase (EC 2.5.1.78). Genes: ribH (RCZ01_02810, A0A5M4B5Y6)
  (2S)-2-hydroxy-3-oxobutyl phosphate + 5-amino-6-(D-ribitylamino)uracil = 6,7-dimethyl-8-(1-D-ribityl)lumazine + phosphate + 2 H2O + H(+) [RHEA:26152]
